MapMan bin: Phytohormone action > salicylic acid > conjugation and degradation > UDP-dependent glycosyl transferase
Species: Carica papaya
Database: MapMan bin assignment (PLAZA 5.0)
Identifier: 11.8.3.3
Parent bin: Phytohormone action > salicylic acid > conjugation and degradation

Genes assigned to this bin (1):
- Cpa.g.sc601.4
